Pathway: Pentose and glucuronate interconversions - Yersinia aleksiciae
KEGG pathway yak00040
Organism: Yersinia aleksiciae (Prokaryotes > Bacteria > Enterobacteria > Yersinia)
Genes are placed on KEGG's reference pathway by orthology. The organism may not use every step.
Class: Metabolism > Carbohydrate metabolism

## Glucuronate degradation, glucuronate => pyruvate + glyceraldehyde-3P (module M00061, partly present)
1. D-Glucuronate <=> D-Fructuronate (R01482, EC 5.3.1.12). Catalysed by glucuronate isomerase: ACZ76_06390.
2. D-Fructuronate <=> D-Mannonate. D-Mannonate + NAD+ <=> D-Fructuronate + NADH + H+ (R02454, EC 1.1.1.57). Catalysed by fructuronate reductase: ACZ76_16060.
3. D-Mannonate <=> 2-Dehydro-3-deoxy-D-gluconate. D-Mannonate <=> 2-Dehydro-3-deoxy-D-gluconate + H2O (R05606, EC 4.2.1.8). Catalysed by mannonate dehydratase: ACZ76_16065.
4. 2-Dehydro-3-deoxy-D-gluconate <=> 2-Dehydro-3-deoxy-6-phospho-D-gluconate. ATP + 2-Dehydro-3-deoxy-D-gluconate <=> ADP + 2-Dehydro-3-deoxy-6-phospho-D-gluconate (R01541, EC 2.7.1.45). Catalysed by 2-dehydro-3-deoxygluconokinase: ACZ76_08480.
5. 2-Dehydro-3-deoxy-6-phospho-D-gluconate <=> Pyruvate + D-Glyceraldehyde 3-phosphate. Reaction R05605. No gene is listed for this step.

## Galacturonate degradation, bacteria, galacturonate => pyruvate + glyceraldehyde-3P (module M00631, partly present)
1. D-Galacturonate <=> D-Tagaturonate (R01983, EC 5.3.1.12). Catalysed by glucuronate isomerase: ACZ76_06390.
2. D-Tagaturonate => D-Altronate. D-Altronate + NAD+ <=> D-Tagaturonate + NADH + H+ (R02555, EC 1.1.1.58). Catalysed by tagaturonate reductase: ACZ76_06385.
3. D-Altronate => 2-Dehydro-3-deoxy-D-gluconate. D-Altronate <=> 2-Dehydro-3-deoxy-D-gluconate + H2O (R01540, EC 4.2.1.7). Catalysed by altronate hydrolase: ACZ76_06380.
4. 2-Dehydro-3-deoxy-D-gluconate <=> 2-Dehydro-3-deoxy-6-phospho-D-gluconate. Reaction R01541 (ACZ76_08480), as in step 4 of module M00061.
5. 2-Dehydro-3-deoxy-6-phospho-D-gluconate <=> Pyruvate + D-Glyceraldehyde 3-phosphate. Reaction R05605. No gene is listed for this step.

## Further reactions
  UDP-glucose <=> UDP-glucuronate. UDP-glucose + H2O + 2 NAD+ <=> UDP-glucuronate + 2 NADH + 2 H+ (R00286, EC 1.1.1.22). Catalysed by UDPglucose 6-dehydrogenase: ACZ76_11320.
  D-Xylulose <=> D-Xylulose 5-phosphate. ATP + D-Xylulose <=> ADP + D-Xylulose 5-phosphate (R01639, EC 2.7.1.17). Catalysed by xylulokinase: ACZ76_08795.
  D-Glucose 1-phosphate => UDP-glucose. UTP + D-Glucose 1-phosphate <=> Diphosphate + UDP-glucose (R00289, EC 2.7.7.9). Catalysed by UTP--glucose-1-phosphate uridylyltransferase: ACZ76_01880, ACZ76_01885.
  D-Xylose <=> D-Xylulose (R01432, EC 5.3.1.5). Catalysed by xylose isomerase: ACZ76_08800.
  Pectate => 4-(4-Deoxy-alpha-D-gluc-4-enuronosyl)-D-galacturonate. Pectate <=> 4-(4-Deoxy-alpha-D-gluc-4-enuronosyl)-D-galacturonate + Pectate (R02361, EC 4.2.2.2). Catalysed by pectate lyase: ACZ76_09480.
  D-Ribulose 5-phosphate <=> D-Xylulose 5-phosphate (R01529, EC 5.1.3.1). Catalysed by ribulose-phosphate 3-epimerase: ACZ76_08015.
  D-Arabinose <=> D-Ribulose (R01577, EC 5.3.1.3). Catalysed by L-fucose/D-arabinose isomerase: fucI (ACZ76_13230).
  D-Ribulose <=> D-Ribulose 5-phosphate. ATP + D-Ribulose <=> ADP + D-Ribulose 5-phosphate (R01526, EC 2.7.1.47). Catalysed by D-ribulokinase: ACZ76_07085.
  D-Ribulose => D-Ribulose 1-phosphate. ATP + D-Ribulose <=> ADP + D-Ribulose 1-phosphate (R12695, EC 2.7.1.51). Catalysed by L-fuculokinase: ACZ76_13225.
  D-Ribulose 1-phosphate <=> Glycerone phosphate + Glycolaldehyde (R12696, EC 4.1.2.17). Catalysed by L-fuculose-phosphate aldolase: ACZ76_13240.
